Organism: Beta vulgaris
Source: MapMan bin assignment (PLAZA 5.0)

Genes assigned to this bin (2):
- EL10Ac2g02670
- EL10Ac7g15848

MapMan bin: Cytoskeleton organisation > microfilament network > actin-membrane compartment interaction > NET-type actin-membrane nexus protein families > actin-binding protein (NET4)
Identifier: 20.2.5.1.4
Parent bin: Cytoskeleton organisation > microfilament network > actin-membrane compartment interaction > NET-type actin-membrane nexus protein families
